EMBL GEMs Chlorobium tepidum TLS: NAD Metabolism
Organism: Chlorobium tepidum TLS
5 reactions and 3 genes.
The model file names no subsystems; reactions are grouped by the subsystem or pathway that their identifiers have in BiGG, VMH, KEGG or MetaCyc, so a group may be only a fragment of its pathway.

1. Nicotinamide ribonucleotide phosphohydrolase (NMNHYD), EC 3.1.3.5
   H2O + NMN -> Phosphate + N Ribosylnicotinamide C11H15N2O5  (cytosol)
   Genes: NP_661913.1 or NP_662440.1

2. Purine nucleoside phosphorylase (PNP), EC 2.4.2.1
   Phosphate + N Ribosylnicotinamide C11H15N2O5 <-> H+ + Nicotinamide + Alpha-D-Ribose 1-phosphate  (cytosol)
   Genes: NP_662694.1

3. Nucleotide phosphatase (NP1), EC 2.4.2.1
   H+ + Nicotinate + Alpha-D-Ribose 1-phosphate -> Phosphate + Nicotinate D-ribonucleoside  (cytosol)
   Genes: NP_662694.1

4. Nicotinate D-ribonucleotide synthase (ATP) (NICRNS), EC 2.7.1.173
   ATP + Nicotinate D-ribonucleoside -> ADP + H+ + Nicotinate D-ribonucleotide  (cytosol)
   Genes: NP_661913.1

5. 5'-nucleotidase (NT5C), EC 3.1.3.5
   H2O + Nicotinate D-ribonucleotide -> Phosphate + Nicotinate D-ribonucleoside  (cytosol)
   Genes: NP_662440.1